Organism: Geotoga petraea. Proteins placed by automatic annotation (unreviewed entries).

Sub-pathway: UDP from UMP (UMPK route)
Step 1 of 1: UMP kinase (EC 2.7.4.22). Genes: pyrH (SAMN04488588_0335, A0A1G6IDB5)
  UMP + ATP = UDP + ADP [RHEA:24400]

Sub-pathway: CTP from UDP
Step 2 of 2: CTP synthase (glutamine hydrolyzing) (EC 6.3.4.2). Genes: SAMN04488588_1555 (A0A1G6NJN2)
  UTP + L-glutamine + ATP + H2O = CTP + L-glutamate + ADP + phosphate + 2 H(+) [RHEA:26426]

Pathway: CTP biosynthesis via de novo pathway (pyrimidine metabolism) in Geotoga petraea.
